2-dehydro-3-deoxy-D-gluconate degradation in Prodigiosinella confusarubida

Class: Carbohydrate acid metabolism. Proteins placed by automatic annotation (unreviewed entries).

Sub-pathway: D-glyceraldehyde 3-phosphate and pyruvate from 2-dehydro-3-deoxy-D-gluconate
Step 2 of 2: 2-dehydro-3-deoxy-phosphogluconate aldolase (EC 4.1.2.14); 2-dehydro-3-deoxy-phosphogluconate/2-dehydro-3-deoxy-6-phosphogalactonate aldolase (EC 4.1.2.55). Genes: Ser39006_015200 (A0A2I5TLC4)
  2-dehydro-3-deoxy-6-phospho-D-gluconate = D-glyceraldehyde 3-phosphate + pyruvate [RHEA:17089]
